Organism: Homo sapiens
Evidence: text mining, prediction, high-throughput screens or automatic expansion of pathway diagrams; not curated as such by hand

Text-mined or predicted regulation:
- RORA (Nuclear receptor ROR-alpha) induces transcription of [this gene product] [ExTRI; PMID 21725993]
- Transcription factors without a cited paper, each regulates transcription of [this gene product]: CEBPA, ETS1, FOXA1, STAT1 [PAZAR, DoRothEA confidence D]; CTCF [ENCODE-proximal, PAZAR, DoRothEA confidence D]; SP2 [ENCODE-proximal]

Target: SMARCD1
Identifier: Q96GM5
Protein name: SWI/SNF-related matrix-associated actin-dependent regulator of chromatin subfamily D member 1